methyl indole-3-acetate interconversion in Paragemmobacter aquarius
Subsystem of Gemmobacter-aquarius (paromita98/RECONSTRUCTION-OF-GENOME-SCALE-METABOLIC-MODEL), a genome-scale metabolic model of Paragemmobacter aquarius. It holds 7 reactions.

- H2O + Retinol palmitate ⇌ H+ + Palmitate + Retinol in the cytosol. Retinyl-palmitate palmitohydrolase (EC 3.1.1.1), no gene assigned.
- H2O + Cocaine ⇌ H+ + Benzoate + Methyl ecgonine in the cytosol. cocaine benzoylhydrolase (EC 3.1.1.1), no gene assigned.
- H2O + Lidocaine ⇌ H+ + 2,6-DMA + N,N-Diethylglycine in the cytosol. Lidocaine amidohydrolase (EC 3.1.1.1), no gene assigned.
- H2O + Monoethylglycinexylidide ⇌ H+ + N-Ethylglycine + 2,6-DMA in the cytosol. Monoethylglycinexylidide amidohydrolase (EC 3.1.1.1), no gene assigned.
- H2O + Capecitabine → CO2 + 5'-Deoxy-5-fluorocytidine + 1-Pentanol in the cytosol. capecitabine hydrolase (EC 3.1.1.1), no gene assigned.
- H2O + Irinotecan ⇌ H+ + SN-38 + 1,4'-Bipiperidine-1'-carboxylic acid in the cytosol. rxn12028 (EC 3.1.1.1), no gene assigned.
- H2O + NPC ⇌ H+ + SN-38 + 4-Amino-1-piperidinecarboxylic acid in the cytosol. rxn12030 (EC 3.1.1.1), no gene assigned.